Predicted complex ABLIM3-ZNF426
Organism: Homo sapiens
Complex Portal accession: CPX-12737

Components:
ABLIM3 (Actin-binding LIM protein 3, UniProt O94929)
ZNF426 (Zinc finger protein 426, UniProt Q9BUY5)

hu.MAP: huMAP3_00360.1
Evidence: machine learning method evidence used in automatic assertion (ECO:0008004)